Organism: Gossypium hirsutum
Source: MapMan bin assignment (PLAZA 5.0)

Genes assigned to this bin (3):
- Gohir.A08G069900
- Gohir.D08G079000
- Gohir.D11G125000

MapMan bin: RNA processing > pre-mRNA splicing > U6-associated LSm accessory ribonucleoprotein complex > component LSm2
Identifier: 16.2.3.2
Parent bin: RNA processing > pre-mRNA splicing > U6-associated LSm accessory ribonucleoprotein complex
